Organism: Ciceribacter thiooxidans F43B, genome GCF_014126615.1 (Alphaproteobacteria); 11 of 12 orthologous groups of one pathway present.

- MetL1, Aspartate kinase (COG0527; EC 2.7.2.4): H4I97_RS01005 (WP_182306126.1, 424 aa)
  L-aspartate + ATP = 4-phospho-L-aspartate + ADP
- Asd, Aspartate-semialdehyde dehydrogenase (COG0136; EC 1.2.1.11): H4I97_RS17535 (WP_182305867.1, 344 aa)
  L-aspartate 4-semialdehyde + phosphate + NADP(+) = 4-phospho-L-aspartate + NADPH + H(+)
- DapA, 4-hydroxy-tetrahydrodipicolinate synthase (COG0329; EC 4.3.3.7): H4I97_RS07880 (WP_182307343.1, 297 aa), H4I97_RS10990 (WP_182304684.1, 294 aa), H4I97_RS18810 (WP_182308393.1, 292 aa), H4I97_RS18890 (WP_182308409.1, 303 aa), H4I97_RS22255 (WP_182307886.1, 305 aa)
  L-aspartate 4-semialdehyde + pyruvate = (2S,4S)-4-hydroxy-2,3,4,5-tetrahydrodipicolinate + H2O + H(+)
- DapB, 4-hydroxy-tetrahydrodipicolinate reductase (COG0289; EC 1.17.1.8): H4I97_RS16635 (WP_182305719.1, 270 aa), H4I97_RS22260 (WP_182307887.1, 247 aa)
  (1) (S)-2,3,4,5-tetrahydrodipicolinate + NAD(+) + H2O = (2S,4S)-4-hydroxy-2,3,4,5-tetrahydrodipicolinate + NADH + H(+). (2) (S)-2,3,4,5-tetrahydrodipicolinate + NADP(+) + H2O = (2S,4S)-4-hydroxy-2,3,4,5-tetrahydrodipicolinate + NADPH + H(+)
- DapD, Tetrahydrodipicolinate N-succinyltransferase (COG2171; EC 2.3.1.117): H4I97_RS15380 (WP_182305509.1, 285 aa)
  (S)-2,3,4,5-tetrahydrodipicolinate + succinyl-CoA + H2O = (S)-2-succinylamino-6-oxoheptanedioate + CoA
- AbgB, N-acetyldiaminopimelate deacetylase (COG1473; EC 3.5.1.47): H4I97_RS00020 (WP_244658682.1, 387 aa), H4I97_RS00655 (WP_182306062.1, 386 aa), H4I97_RS02280 (WP_182306339.1, 387 aa), H4I97_RS20305 (WP_182308766.1, 391 aa), H4I97_RS21390 (WP_244658818.1, 394 aa), H4I97_RS21525 (WP_182307772.1, 382 aa), H4I97_RS21595 (WP_182307785.1, 395 aa)
  N-acetyl-(2S,6S)-2,6-diaminopimelate + H2O = (2S,6S)-2,6-diaminopimelate + acetate
- DapF, Diaminopimelate epimerase (COG0253; EC 5.1.1.7): H4I97_RS17605 (WP_182305879.1, 304 aa)
  (2S,6S)-2,6-diaminopimelate = meso-2,6-diaminopimelate
- LysA, Diaminopimelate decarboxylase (COG0019; EC 4.1.1.20): H4I97_RS00825 (WP_182306092.1, 422 aa), H4I97_RS02600 (WP_182306397.1, 377 aa), H4I97_RS22855 (WP_182307986.1, 365 aa)
  meso-2,6-diaminopimelate + H(+) = L-lysine + CO2
- ARO8, 2-aminoadipate aminotransferase (COG1167; EC 2.6.1.39): H4I97_RS05710 (WP_182306954.1, 408 aa), H4I97_RS06255 (WP_182307048.1, 472 aa), H4I97_RS07155 (WP_182307208.1, 469 aa), H4I97_RS11650 (WP_182304820.1, 475 aa), H4I97_RS18275 (WP_182308975.1, 473 aa), H4I97_RS20015 (WP_182308668.1, 471 aa), H4I97_RS21405 (WP_182307750.1, 460 aa)
  L-2-aminoadipate + 2-oxoglutarate = 2-oxoadipate + L-glutamate
- LysX, LysW-2-aminoadipate ligase (COG0189; EC 6.3.2.43): H4I97_RS01405 (WP_244658750.1, 309 aa), H4I97_RS11955 (WP_182304874.1, 297 aa), H4I97_RS15905 (WP_182305593.1, 315 aa)
  [amino-group carrier protein]-C-terminal-L-glutamate + L-2-aminoadipate + ATP = [amino-group carrier protein]-C-terminal-N-(1,4-dicarboxybutan-1-yl)-L-glutamine + ADP + phosphate + H(+)
- Saccharopine reductase, EC 1.5.1.10 (COG1748): H4I97_RS04355 (WP_182306707.1, 367 aa), H4I97_RS11325 (WP_210297074.1, 563 aa), H4I97_RS22240 (WP_182307884.1, 358 aa), H4I97_RS22850 (WP_182307985.1, 412 aa)
Not found in this genome: Lys2b (COG3320)

Pathway or system: Lysine biosynthesis.
